A KEGG organism pathway
Organism: Neurospora tetrasperma (Eukaryotes > Fungi > Ascomycetes > Sordariomycetes)
Derived from the reference map by orthology, which does not show that the pathway is active here.

## Reaction sequence 1 (genes listed for only part of it)
1. L-Tyrosine => 3-(4-Hydroxyphenyl)pyruvate. L-Tyrosine + 2-Oxoglutarate <=> 3-(4-Hydroxyphenyl)pyruvate + L-Glutamate (R00734, EC 2.6.1.1, 2.6.1.9). Catalysed by histidinol-phosphate aminotransferase: NEUTE1DRAFT_79058 (NEUTE1DRAFT79058); aspartate aminotransferase, cytoplasmic: NEUTE1DRAFT_78242 (NEUTE1DRAFT78242); aspartate aminotransferase, mitochondrial: NEUTE1DRAFT_83174 (NEUTE1DRAFT83174). Alternatively: L-Tyrosine + H2O + Oxygen <=> 3-(4-Hydroxyphenyl)pyruvate + Ammonia + Hydrogen peroxide (R00729, EC 1.4.3.2). Catalysed by L-amino-acid oxidase: NEUTE1DRAFT_76687 (NEUTE1DRAFT76687).
2. 3-(4-Hydroxyphenyl)pyruvate => Homogentisate. 3-(4-Hydroxyphenyl)pyruvate + Oxygen <=> Homogentisate + CO2 (R02521, EC 1.13.11.27). Catalysed by 4-hydroxyphenylpyruvate dioxygenase: NEUTE1DRAFT_45973 (NEUTE1DRAFT45973).
3. Homogentisate => 4-Maleylacetoacetate. Homogentisate + Oxygen <=> 4-Maleylacetoacetate (R02519, EC 1.13.11.5). Catalysed by homogentisate 1,2-dioxygenase: NEUTE1DRAFT_131902 (NEUTE1DRAFT131902).
4. 4-Maleylacetoacetate => 4-Fumarylacetoacetate. Reaction R03181. No gene is listed for this step.
5. 4-Fumarylacetoacetate => Acetoacetate + Fumarate. Acetoacetate + Fumarate <=> 4-Fumarylacetoacetate + H2O (R01364, EC 3.7.1.2). Catalysed by fumarylacetoacetase: NEUTE1DRAFT_148677 (NEUTE1DRAFT148677).

## Reaction sequence 2 (genes listed for only part of it)
1. L-Tyrosine => 3,4-Dihydroxy-L-phenylalanine. L-Tyrosine + Oxygen <=> 3,4-Dihydroxy-L-phenylalanine + H2O (R00731, EC 1.14.18.1). Catalysed by tyrosinase: NEUTE1DRAFT_103253 (NEUTE1DRAFT103253), NEUTE1DRAFT_117718 (NEUTE1DRAFT117718), NEUTE1DRAFT_118745 (NEUTE1DRAFT118745), NEUTE1DRAFT_124197 (NEUTE1DRAFT124197), NEUTE1DRAFT_125579 (NEUTE1DRAFT125579), NEUTE1DRAFT_93419 (NEUTE1DRAFT93419).
2. 3,4-Dihydroxy-L-phenylalanine => Dopamine. 3,4-Dihydroxy-L-phenylalanine <=> Dopamine + CO2 (R02080, EC 4.1.1.28). Catalysed by aromatic-L-amino-acid/L-tryptophan decarboxylase: NEUTE1DRAFT_128600 (NEUTE1DRAFT128600).
3. Dopamine => L-Noradrenaline. Reaction R02535. No gene is listed for this step.
4. L-Noradrenaline => L-Adrenaline. Reaction R02533. No gene is listed for this step.

## Further reactions
- 3,4-Dihydroxyphenylacetate => Homovanillate. S-Adenosyl-L-methionine + 3,4-Dihydroxyphenylacetate <=> S-Adenosyl-L-homocysteine + Homovanillate (R03304, EC 2.1.1.6). Catalysed by catechol O-methyltransferase: NEUTE1DRAFT_78289 (NEUTE1DRAFT78289).
- 5,6-Dihydroxyindole => Indole-5,6-quinone. 2 5,6-Dihydroxyindole + Oxygen <=> 2 Indole-5,6-quinone + 2 H2O (R04884, EC 1.14.18.1). Catalysed by tyrosinase: NEUTE1DRAFT_103253, NEUTE1DRAFT_117718, NEUTE1DRAFT_118745, NEUTE1DRAFT_124197, NEUTE1DRAFT_125579, NEUTE1DRAFT_93419.
- L-Tyrosine => Tyramine. L-Tyrosine <=> Tyramine + CO2 (R00736, EC 4.1.1.28). Catalysed by aromatic-L-amino-acid/L-tryptophan decarboxylase: NEUTE1DRAFT_128600.
- Tyramine => 4-Hydroxyphenylacetaldehyde. Tyramine + H2O + Oxygen <=> 4-Hydroxyphenylacetaldehyde + Ammonia + Hydrogen peroxide (R02382, EC 1.4.3.21). Catalysed by primary-amine oxidase: NEUTE1DRAFT_85409 (NEUTE1DRAFT85409), NEUTE1DRAFT_87576 (NEUTE1DRAFT87576).
- 3-Fumarylpyruvate => Pyruvate + Fumarate. 3-Fumarylpyruvate + H2O <=> Fumarate + Pyruvate (R01085, EC 3.7.1.5). Catalysed by acylpyruvate hydrolase: NEUTE1DRAFT_118822 (NEUTE1DRAFT118822).
- L-Tyrosine => Dopaquinone. 3,4-Dihydroxy-L-phenylalanine + L-Tyrosine + Oxygen <=> Dopaquinone + 3,4-Dihydroxy-L-phenylalanine + H2O (R02078, EC 1.14.18.1). Catalysed by tyrosinase: NEUTE1DRAFT_103253, NEUTE1DRAFT_117718, NEUTE1DRAFT_118745, NEUTE1DRAFT_124197, NEUTE1DRAFT_125579, NEUTE1DRAFT_93419.
- 2,4-Dihydroxyhept-2-enedioate => Succinate semialdehyde. Succinate semialdehyde + Pyruvate <=> 2,4-Dihydroxyhept-2-enedioate (R01647, EC 4.1.2.52). Catalysed by 4-hydroxy-2-oxoheptanedioate aldolase: NEUTE1DRAFT_150222 (NEUTE1DRAFT150222).
- Succinate semialdehyde => Succinate. Succinate semialdehyde + NAD+ + H2O <=> Succinate + NADH + H+ (R00713, EC 1.2.1.16). Catalysed by succinate-semialdehyde dehydrogenase / glutarate-semialdehyde dehydrogenase: NEUTE1DRAFT_105161 (NEUTE1DRAFT105161).
- Succinate semialdehyde => Succinate. Succinate semialdehyde + NADP+ + H2O <=> Succinate + NADPH + H+ (R00714, EC 1.2.1.16, 1.2.1.79). Catalysed by succinate-semialdehyde dehydrogenase / glutarate-semialdehyde dehydrogenase: NEUTE1DRAFT_105161.
- Dopamine => 3,4-Dihydroxyphenylacetaldehyde. Dopamine + H2O + Oxygen <=> 3,4-Dihydroxyphenylacetaldehyde + Ammonia + Hydrogen peroxide (R04300, EC 1.4.3.21). Catalysed by primary-amine oxidase: NEUTE1DRAFT_85409, NEUTE1DRAFT_87576.
- Dopamine => 3-Methoxytyramine. S-Adenosyl-L-methionine + Dopamine <=> S-Adenosyl-L-homocysteine + 3-Methoxytyramine (R04301, EC 2.1.1.6). Catalysed by catechol O-methyltransferase: NEUTE1DRAFT_78289.
- 3,4-Dihydroxymandelate <=> 3-Methoxy-4-hydroxymandelate. S-Adenosyl-L-methionine + 3,4-Dihydroxymandelate <=> S-Adenosyl-L-homocysteine + 3-Methoxy-4-hydroxymandelate (R04887, EC 2.1.1.6). Catalysed by catechol O-methyltransferase: NEUTE1DRAFT_78289.
- L-Noradrenaline => L-Normetanephrine. S-Adenosyl-L-methionine + L-Noradrenaline <=> S-Adenosyl-L-homocysteine + L-Normetanephrine (R02534, EC 2.1.1.6). Catalysed by catechol O-methyltransferase: NEUTE1DRAFT_78289.
- L-Adrenaline => L-Metanephrine. S-Adenosyl-L-methionine + L-Adrenaline <=> S-Adenosyl-L-homocysteine + L-Metanephrine (R02920, EC 2.1.1.6). Catalysed by catechol O-methyltransferase: NEUTE1DRAFT_78289.
- 3,4-Dihydroxyphenylethyleneglycol <=> 3,4-Dihydroxymandelaldehyde. 3,4-Dihydroxyphenylethyleneglycol + NAD+ <=> 3,4-Dihydroxymandelaldehyde + NADH + H+ (R04880, EC 1.1.1.1). Catalysed by S-(hydroxymethyl)glutathione dehydrogenase / alcohol dehydrogenase: NEUTE1DRAFT_115811 (NEUTE1DRAFT115811); alcohol dehydrogenase, propanol-preferring: NEUTE1DRAFT_52182 (NEUTE1DRAFT52182), NEUTE1DRAFT_95282 (NEUTE1DRAFT95282).
- 3,4-Dihydroxyphenylethyleneglycol => 3-Methoxy-4-hydroxyphenylethyleneglycol. S-Adenosyl-L-methionine + 3,4-Dihydroxyphenylethyleneglycol <=> S-Adenosyl-L-homocysteine + 3-Methoxy-4-hydroxyphenylethyleneglycol (R04881, EC 2.1.1.6). Catalysed by catechol O-methyltransferase: NEUTE1DRAFT_78289.

Name of this pathway: Tyrosine metabolism - Neurospora tetrasperma
KEGG pathway nte00350
Class: Metabolism > Amino acid metabolism
